# Oxidative phosphorylation - Stutzerimonas decontaminans
KEGG pathway pstu00190
Organism: Stutzerimonas decontaminans (Prokaryotes > Bacteria > other Gammaproteobacteria > Stutzerimonas)
Projected from a reference pathway through KEGG orthologs, so not all of it need apply to this organism.
Class: Metabolism > Energy metabolism

Reactions:
  Succinate + Quinone => Fumarate + Hydroquinone. Quinone + Succinate <=> Hydroquinone + Fumarate (R02164, EC 1.3.5.1). Catalysed by succinate dehydrogenase flavoprotein subunit: sdhA (UIB01_12670); succinate dehydrogenase iron-sulfur subunit: sdhB (UIB01_12665); succinate dehydrogenase cytochrome b subunit: UIB01_12680; succinate dehydrogenase membrane anchor subunit: UIB01_12675.

Other genes on the map:
  UIB01_03045: NADH dehydrogenase [K03885; EC 1.6.5.9]
  UIB01_04785: ubiquinol-cytochrome C reductase [K00411; EC 7.1.1.8]
  UIB01_04790: cytochrome B [K00412]
  UIB01_04795: cytochrome C [K00413]
  UIB01_22025: protoheme IX farnesyltransferase [K02257; EC 2.5.1.141]
  UIB01_22000: MFS transporter [K02276; EC 7.1.1.9]
  UIB01_21990: cytochrome oxidase subunit I [K02274; EC 7.1.1.9]
  UIB01_12765: cytochrome B561 [K15408; EC 7.1.1.9]
  UIB01_12760: cytochrome B561 [K02275; EC 7.1.1.9]
  UIB01_21985: cytochrome B559 subunit alpha [K02275; EC 7.1.1.9]
  UIB01_21995: cysteine synthase [K02258]
  UIB01_22020: cytochrome B561 [K02259; EC 1.17.99.9]
  UIB01_03560: cbb3-type cytochrome c oxidase subunit I [K00404; EC 7.1.1.9]
  UIB01_12805: cbb3-type cytochrome c oxidase subunit I [K00404; EC 7.1.1.9]
  UIB01_12825: cbb3-type cytochrome c oxidase subunit I [K00404; EC 7.1.1.9]
  UIB01_12810: cbb3-type cytochrome c oxidase subunit II [K00405]
  UIB01_12830: cbb3-type cytochrome c oxidase subunit II [K00405]
  UIB01_12835: cytochrome oxidase [K00407]
  UIB01_12815: cytochrome Cbb3 [K00406]
  UIB01_12840: cytochrome Cbb3 [K00406]
  UIB01_12990: cytochrome D ubiquinol oxidase subunit I [K00425; EC 7.1.1.7]
  UIB01_15400: cytochrome d terminal oxidase subunit 1 [K00425; EC 7.1.1.7]
  UIB01_12985: ubiquinol oxidase subunit II [K00426; EC 7.1.1.7]
  UIB01_15395: cytochrome d ubiquinol oxidase subunit 2 [K00426; EC 7.1.1.7]
  UIB01_15390: membrane protein [K00424; EC 7.1.1.7]
  UIB01_01060: chemotaxis protein [K08738]
  UIB01_03610: cytochrome C biogenesis protein CcsA [K08738]
  UIB01_22135: ATP F0F1 synthase subunit alpha [K02111; EC 7.1.2.2, 7.2.2.1]
  UIB01_22125: ATP synthase F0F1 subunit beta [K02112; EC 7.1.2.2, 7.2.2.1]
  UIB01_22130: ATP F0F1 synthase subunit gamma [K02115]
  UIB01_22140: ATP synthase F0F1 subunit delta [K02113]
  UIB01_22120: ATP synthase F0F1 subunit epsilon [K02114]
  UIB01_22155: ATP synthase F0F1 subunit A [K02108]
  UIB01_22145: ATP F0F1 synthase subunit B [K02109]
  UIB01_22150: ATP synthase subunit C [K02110]
  UIB01_02795: inorganic pyrophosphatase [K01507; EC 3.6.1.1]
  UIB01_18885: polyphosphate kinase [K00937; EC 2.7.4.1]

Modules complete in this genome:
  Cytochrome c oxidase, cbb3-type (M00156)
  Cytochrome bd ubiquinol oxidase (M00153)
  Succinate dehydrogenase, prokaryotes (M00149)
  Cytochrome bc1 complex respiratory unit (M00151)
  Cytochrome c oxidase, prokaryotes (M00155)
  F-type ATPase, prokaryotes and chloroplasts (M00157)
